Malonyl-CoA biosynthesis in Shouchella lehensis G1

Class: Lipid metabolism. Proteins placed by automatic annotation (unreviewed entries).

Sub-pathway: malonyl-CoA from acetyl-CoA
Step 1 of 1: biotin carboxylase (EC 6.3.4.14). Genes: BleG1_2447 (A0A060M3A6)
  N(6)-biotinyl-L-lysyl-[protein] + hydrogencarbonate + ATP = N(6)-carboxybiotinyl-L-lysyl-[protein] + ADP + phosphate + H(+) [RHEA:13501]
Step 1 of 1: acetyl-CoA carboxytransferase (EC 2.1.3.15). Genes: accA (BleG1_2713, A0A060M3Z1), accD (BleG1_2714, A0A060M5A1)
  N(6)-carboxybiotinyl-L-lysyl-[protein] + acetyl-CoA = N(6)-biotinyl-L-lysyl-[protein] + malonyl-CoA [RHEA:54728]
